AGORA2 Dermacoccus sp Ellin185: Glycine, serine, alanine, and threonine metabolism
Organism: Dermacoccus sp Ellin185
18 reactions and 21 genes.

reaction | equation | compartment | EC | gene rule | PMID
aspartate kinase, irreversible | L-aspartate + ATP → 4-Phospho-L-aspartate + ADP | cytosol | - | HMPREF0321_RS13395 | -
aspartate-semialdehyde dehydrogenase | L-Aspartate 4-semialdehyde + NADP+ + phosphate ⇌ 4-Phospho-L-aspartate + H+ + NADPH | cytosol | 1.2.1.11 | HMPREF0321_RS13385 or HMPREF0321_RS13390 | -
choline dehydrogenase | Choline + NAD+ → betaine aldehyde + H+ + NADH | cytosol | 1.1.1.-, 1.1.1.1 | HMPREF0321_RS06895 | -
betaine-aldehyde dehydrogenase | betaine aldehyde + H2O + NAD+ → glycine betaine + 2 H+ + NADH | cytosol | 1.2.1.8 | HMPREF0321_RS06900 | -
betaine-aldehyde dehydrogenase | betaine aldehyde + H2O + NADP+ → glycine betaine + 2 H+ + NADPH | cytosol | 1.2.1.8 | HMPREF0321_RS06900 | -
homoserine dehydrogenase (NADH) | L-homoserine + NAD+ ⇌ L-Aspartate 4-semialdehyde + H+ + NADH | cytosol | 1.1.1.3 | HMPREF0321_RS08755 | -
homoserine dehydrogenase (NADPH) | L-homoserine + NADP+ ⇌ L-Aspartate 4-semialdehyde + H+ + NADPH | cytosol | 1.1.1.3 | HMPREF0321_RS08755 | -
homoserine kinase | ATP + L-homoserine → ADP + H+ + O-phosphonato-L-homoserine(2-) | cytosol | 2.7.1.39 | HMPREF0321_RS08765 | -
Threonine Synthase | H2O + O-phosphonato-L-homoserine(2-) → phosphate + L-threonine | cytosol | 4.2.3.1 | HMPREF0321_RS08760 | -
Threonine aldolase | L-threonine → Acetaldehyde + Glycine | cytosol | - | HMPREF0321_RS00800 | -
glycine-cleavage complex | Glycine + H+ + Lipoylprotein → S-Aminomethyldihydrolipoylprotein + CO2 | cytosol | 1.4.4.2 | HMPREF0321_RS00355 | -
glycine cleavage complex | S-Aminomethyldihydrolipoylprotein + 5,6,7,8-Tetrahydrofolate → Dihydrolipolprotein + 5,10-Methylenetetrahydrofolate + Ammonium | cytosol | 2.1.2.10 | HMPREF0321_RS00380 and HMPREF0321_RS11265 | -
glycine-cleavage complex | Dihydrolipolprotein + NAD+ → H+ + Lipoylprotein + NADH | cytosol | 1.8.1.4 | (HMPREF0321_RS13780 or HMPREF0321_RS03825) or (HMPREF0321_RS00380 and HMPREF0321_RS00355) or (unknown gene and HMPREF0321_RS00380 and unknown gene) | -
Glycine Hydroxymethyltransferase, Reversible | L-serine + 5,6,7,8-Tetrahydrofolate ⇌ Glycine + H2O + 5,10-Methylenetetrahydrofolate | cytosol | 2.1.2.1 | HMPREF0321_RS08800 | -
L-Threonine Deaminase | L-threonine → 2-Oxobutanoate + Ammonium | cytosol | 4.3.1.19 | HMPREF0321_RS10830 or HMPREF0321_RS01095 | -
3-Phospho-D-glycerateNAD+ 2-oxidoreductase | 3-Phospho-D-glycerate + NAD+ ⇌ 3-phosphonatooxypyruvate(3-) + H+ + NADH | cytosol | 1.1.1.95 | HMPREF0321_RS11560 or HMPREF0321_RS07950 | -
Phosphoserine Transaminase | 3-phosphonatooxypyruvate(3-) + L-glutamate → 2-Oxoglutarate + O-Phospho-L-serine | cytosol | 2.6.1.52 | HMPREF0321_RS06010 | -
Phosphoserine Phosphatase (L-Serine) | H2O + O-Phospho-L-serine → phosphate + L-serine | cytosol | 3.1.3.3 | HMPREF0321_RS07150 | -